Pathway: Histidine metabolism - Saccharolobus sp. A20
KEGG pathway sula00340
Organism: Saccharolobus sp. A20 (Prokaryotes > Archaea > Thermoproteota > Saccharolobus)
Genes are placed on KEGG's reference pathway by orthology. The organism may not use every step.
Class: Metabolism > Amino acid metabolism

## Histidine biosynthesis, PRPP => histidine (module M00026, partly present)
1. 5-Phospho-alpha-D-ribose 1-diphosphate <=> 1-(5-Phospho-D-ribosyl)-ATP. 1-(5-Phospho-D-ribosyl)-ATP + Diphosphate <=> ATP + 5-Phospho-alpha-D-ribose 1-diphosphate (R01071, EC 2.4.2.17). Catalysed by ATP phosphoribosyltransferase: BFU36_03055.
2. 1-(5-Phospho-D-ribosyl)-ATP => Phosphoribosyl-AMP. 1-(5-Phospho-D-ribosyl)-ATP + H2O <=> Phosphoribosyl-AMP + Diphosphate (R04035, EC 3.6.1.31). Catalysed by phosphoribosyl-ATP pyrophosphohydrolase: BFU36_03030.
3. Phosphoribosyl-AMP => 5-(5-Phospho-D-ribosylaminoformimino)-1-(5-phosphoribosyl)-imidazole-4-carboxamide. Reaction R04037. No gene is listed for this step.
4. 5-(5-Phospho-D-ribosylaminoformimino)-1-(5-phosphoribosyl)-imidazole-4-carboxamide <=> N-(5'-Phospho-D-1'-ribulosylformimino)-5-amino-1-(5''-phospho-D-ribosyl)-4-imidazolecarboxamide (R04640, EC 5.3.1.16). Catalysed by phosphoribosylformimino-5-aminoimidazole carboxamide ribotide isomerase: BFU36_03050.
5. N-(5'-Phospho-D-1'-ribulosylformimino)-5-amino-1-(5''-phospho-D-ribosyl)-4-imidazolecarboxamide => D-erythro-1-(Imidazol-4-yl)glycerol 3-phosphate. N-(5'-Phospho-D-1'-ribulosylformimino)-5-amino-1-(5''-phospho-D-ribosyl)-4-imidazolecarboxamide + L-Glutamine <=> D-erythro-1-(Imidazol-4-yl)glycerol 3-phosphate + 1-(5'-Phosphoribosyl)-5-amino-4-imidazolecarboxamide + L-Glutamate (R04558, EC 4.3.2.10). Catalysed by imidazole glycerol-phosphate synthase subunit HisF: BFU36_03040; imidazole glycerol-phosphate synthase subunit HisH: BFU36_03025.
6. D-erythro-1-(Imidazol-4-yl)glycerol 3-phosphate => 3-(Imidazol-4-yl)-2-oxopropyl phosphate. D-erythro-1-(Imidazol-4-yl)glycerol 3-phosphate <=> 3-(Imidazol-4-yl)-2-oxopropyl phosphate + H2O (R03457, EC 4.2.1.19). Catalysed by imidazoleglycerol-phosphate dehydratase: hisB (BFU36_03045).
7. 3-(Imidazol-4-yl)-2-oxopropyl phosphate <=> L-Histidinol phosphate. L-Histidinol phosphate + 2-Oxoglutarate <=> 3-(Imidazol-4-yl)-2-oxopropyl phosphate + L-Glutamate (R03243, EC 2.6.1.9). Catalysed by histidinol-phosphate aminotransferase: BFU36_03060, BFU36_03565.
8. L-Histidinol phosphate => L-Histidinol. Reaction R03013. No gene is listed for this step.
9. L-Histidinol => L-Histidinal. L-Histidinol + NAD+ <=> L-Histidinal + NADH + H+ (R03012, EC 1.1.1.23). Catalysed by histidinol dehydrogenase: BFU36_03035.
10. L-Histidinal => L-Histidine. L-Histidinal + H2O + NAD+ <=> L-Histidine + NADH + H+ (R01163, EC 1.1.1.23). Catalysed by histidinol dehydrogenase: BFU36_03035.
